Pyruvate fermentation in Allocoprococcus comes

Class: Fermentation. Proteins placed by automatic annotation (unreviewed entries).

Sub-pathway: formate from pyruvate
Step 1 of 1: formate C-acetyltransferase (EC 2.3.1.54). Genes: pflB (DWX03_02425, A0A412QNK5)
  formate + acetyl-CoA = pyruvate + CoA [RHEA:11844]
